Apoptotic factor-mediated response

Organism: Drosophila melanogaster
Source: Reactome R-DME-111471

Inferred computationally, by protein orthology, from the curated human pathway; names of forms and residue numbers follow that pathway's proteins.

Parent pathway: Intrinsic Pathway for Apoptosis
Contains the pathways:
- Cytochrome c-mediated apoptotic response
- Release of apoptotic factors from the mitochondria
- SMAC, XIAP-regulated apoptotic response

References, PMID: 12042762, 15077149

Members (sub-pathways included) (15): Aven, CG11134, Cyt-c-d, Cyt-c-p, Damm, Dark, Dcp-1, Decay, Diap1, Diap2, Dredd, Drice, Septin4, Strica, rl